Carbohydrate metabolism > starch metabolism > degradation > hydrolysis and phosphorolysis > starch-debranching activities > pullulanase (PU1)
Sequoiadendron giganteum, MapMan bin assignment (PLAZA 5.0)

Identifier: 3.2.3.3.2.2
Parent bin: Carbohydrate metabolism > starch metabolism > degradation > hydrolysis and phosphorolysis > starch-debranching activities

Genes assigned to this bin (3):
- SEGI_14076
- SEGI_30136
- SEGI_29889
